# Rbbp7
Organism: Rattus norvegicus (translated from human by orthology)
Identifier: Q71UF4
Protein name: Histone-binding protein RBBP7

Regulation collected from pathway and interaction resources:
1. Prkaa1 (5'-AMP-activated protein kinase catalytic subunit alpha-1) activates Rbbp7 [PhosphoSite, SIGNOR; PMID 28143904]
2. Prkag2 acts on Rbbp7 [SIGNOR; PMID 28143904]
3. A0A0G2JSI8 regulates transcription of Rbbp7 [HTRIdb; PMID 20610535]
4. Phosphorylation at Ser314 by Prkaa1 [PhosphoSite, SIGNOR; PMID 28143904]; Prkag2 [SIGNOR; PMID 28143904]; Prkag1 [SIGNOR; PMID 28143904]; A6JVW1 [SIGNOR; PMID 28143904]; Prkab1 [SIGNOR; PMID 28143904]; A0A0G2JVK3 [SIGNOR; PMID 28143904]; Prkaa2 [SIGNOR; PMID 28143904]
5. Binding partners, no direction known: A0A8I6A3N7 [HINT, InnateDB; PMID 15701600, 33961781]; A6HJD2 [HINT, HPRD, InnateDB, Lit-BM-17, SPIKE; PMID 10220405, 11394910, 11746496, 16713569]; A6KID6 [HINT, HPRD, Wang; PMID 21258344, 33961781, 35271311, 15451426]; Appl1 [Cui2007, HPRD, NetPath, Wang; PMID 15016378]; Appl2 [CancerCellMap, Cui2007, HPRD, NetPath, Wang; PMID 15016378]; Atg10 [SPIKE; PMID 20562859]; Bptf [HINT, SPIKE; PMID 14609955, 33961781]; Chd3 [HINT, IntAct; PMID 28977666, 33961781]; Chd4 [HINT, IntAct; PMID 28977666, 33961781, 9790534]; Dhx30 [HPRD, SPIKE; PMID 17255935]; Ezh2 [HINT, InnateDB; PMID 26496610, 33961781, 24457600]; H4c2; Hist1h4m; H4c16 [DIP, HINT, IntAct, Lit-BM-17; PMID 18571423, 19862764, 20953179, 9427644]; Hdac1 [HINT, HPRD, IntAct, SPIKE, Wang; PMID 17255935, 19703393, 21258344, 23752268, 26496610, 33961781, 35271311, 9150135, 15451426, 17145710]; Mbd3 [HINT, HPRD, Lit-BM-17; PMID 10444591, 25123934, 33961781, 26186194, 27705803]; Mbd3l2 [HINT, InnateDB; PMID 15701600, 33961781]; Mbd3l3 [HINT, InnateDB; PMID 15701600, 33961781]; Mta2 [HINT, HPRD, IntAct; PMID 19703393, 20714342, 28179136, 33961781, 14645126]; Ncor1 [SPIKE, Wang; PMID 17255935]; Nr2e3 [HPRD, SPIKE; PMID 17255935]; Nwd1 [HINT, Wang; PMID 26496610, 33961781]; Rb1 [BioGRID, HINT, HPRD; PMID 2005966, 10220405, 7503932]; Rbbp4 [HINT, HPRD, SPIKE, Wang; PMID 17255935, 33961781, 35271311, 15451426]; Sap30 [HINT, HPRD, Wang; PMID 26496610, 33961781, 9651585, 15451426]; Sin3a [HINT, HPRD, SPIKE, Wang; PMID 17255935, 33961781, 9651585, 15451426]